Xylan degradation in Paenibacillus rhizosphaerae

Class: Glycan degradation. Proteins placed by automatic annotation (unreviewed entries).

Other members. Genes: BK138_22975 (A0A1R1EKF7), BK138_00260 (A0A1R1EZ50), BK138_10775 (A0A1R1F4I9)
